Protoporphyrin-IX biosynthesis in Rotaria sordida

Class: Porphyrin-containing compound metabolism. Proteins placed by automatic annotation (unreviewed entries).

Sub-pathway: 5-aminolevulinate from glycine
Step 1 of 1: 5-aminolevulinate synthase (EC 2.3.1.37). Genes: JXQ802_LOCUS21171 (A0A814S9N1), JXQ802_LOCUS25160 (A0A814XB44), JXQ802_LOCUS25589 (A0A814Y214)
  succinyl-CoA + glycine + H(+) = 5-aminolevulinate + CO2 + CoA [RHEA:12921]

Sub-pathway: coproporphyrinogen-III from 5-aminolevulinate
Step 1 of 4: porphobilinogen synthase (EC 4.2.1.24). Genes: JXQ802_LOCUS1998 (A0A813PSJ7)
  2 5-aminolevulinate = porphobilinogen + 2 H2O + H(+) [RHEA:24064]
Step 4 of 4: uroporphyrinogen decarboxylase (EC 4.1.1.37). Genes: JXQ802_LOCUS6867 (A0A813PHJ3)
  uroporphyrinogen III + 4 H(+) = coproporphyrinogen III + 4 CO2 [RHEA:19865]
Step 4 of 4: uroporphyrinogen decarboxylase (EC 4.1.1.37). Genes: JXQ802_LOCUS6633 (A0A813W8U1), JXQ802_LOCUS25813 (A0A814YGH7), JXQ802_LOCUS26047 (A0A814YT38)
  uroporphyrinogen III + 4 H(+) = coproporphyrinogen III + 4 CO2 [RHEA:19865]
  uroporphyrinogen I + 4 H(+) = coproporphyrinogen I + 4 CO2 [RHEA:31239]

Sub-pathway: protoporphyrin-IX from protoporphyrinogen-IX
Step 1 of 1: protoporphyrinogen oxidase (EC 1.3.3.4). Genes: JXQ802_LOCUS45860 (A0A815Z489)
  protoporphyrinogen IX + 3 O2 = protoporphyrin IX + 3 H2O2 [RHEA:25576]

Not placed at a step:
Other members. Genes: JXQ802_LOCUS2759 (A0A813QU73), JXQ802_LOCUS2810 (A0A813QV79), JXQ802_LOCUS4943 (A0A813TQ70), JXQ802_LOCUS4883 (A0A813TVD3)
